# Mycolic acid biosynthesis - Flavobacterium alkalisoli
KEGG pathway fak00074
Organism: Flavobacterium alkalisoli (Prokaryotes > Bacteria > Bacteroidota > Flavobacterium)
Projected from a reference pathway through KEGG orthologs, so not all of it need apply to this organism.
Class: Metabolism > Lipid metabolism

Reactions
* Malonyl-CoA + Acyl-carrier protein => Malonyl-[acyl-carrier protein]. Malonyl-CoA + Acyl-carrier protein <=> CoA + Malonyl-[acyl-carrier protein] (R01626, EC 2.3.1.39). Catalysed by [acyl-carrier-protein] S-malonyltransferase: fabD (FUA48_01545).

Other genes on the map
* FUA48_03155: acyl carrier protein [K02078]
* FUA48_03220: acyl carrier protein [K02078]
* FUA48_04795: acyl carrier protein [K02078]
* FUA48_03765: acyl-ACP desaturase [K03921; EC 1.14.19.2, 1.14.19.11, 1.14.19.26]
